EMBL GEMs Vibrio coralliilyticus OCN014: Purine and Pyrimidine Biosynthesis
Organism: Vibrio coralliilyticus OCN014
25 reactions and 24 genes.
The model file names no subsystems; reactions are grouped by the subsystem or pathway that their identifiers have in BiGG, VMH, KEGG or MetaCyc, so a group may be only a fragment of its pathway.

reaction | equation | compartment | EC | gene rule | PMID
Phosphoribosylaminoimidazole carboxylase (mutase rxn) | 5-amino-1-(5-phospho-D-ribosyl)imidazole-4-carboxylate <=> 5-phosphoribosyl-5-carboxyaminoimidazole | cytosol | 5.4.99.18 | purE [WP_006957519_1] | -
Aspartate carbamoyltransferase | L-Aspartate + Carbamoyl phosphate => N-Carbamoyl-L-aspartate + H+ + Phosphate | cytosol | 2.1.3.2 | WP_029236336.1 or (pyrI [WP_006963135_1] and WP_029236336.1) | -
Dihydroorotase | (S)-Dihydroorotate + H2O <=> N-Carbamoyl-L-aspartate + H+ | cytosol | 3.5.2.3 | WP_040121236.1 or WP_040121756.1 | -
CTP synthase (glutamine) | ATP + L-Glutamine + H2O + UTP => ADP + CTP + L-Glutamate + 2 H+ + Phosphate | cytosol | 6.3.4.2 | WP_021458603.1 | -
Dihydoorotic acid dehydrogenase (quinone8) | (S)-Dihydroorotate + Ubiquinone-8 => Orotate + Ubiquinol-8 | cytosol | - | WP_038511585.1 | -
Orotate phosphoribosyltransferase | Orotidine 5'-phosphate + Diphosphate <=> Orotate + 5-Phospho-alpha-D-ribose 1-diphosphate | cytosol | 2.4.2.10 | WP_038514061.1 | -
Glutamine phosphoribosyldiphosphate amidotransferase | L-Glutamine + H2O + 5-Phospho-alpha-D-ribose 1-diphosphate => L-Glutamate + Diphosphate + 5-Phospho-beta-D-ribosylamine | cytosol | 2.4.2.14 | WP_019277834.1 | -
Phosphoribosylglycinamide synthase | ATP + Glycine + 5-Phospho-beta-D-ribosylamine <=> ADP + N1-(5-Phospho-D-ribosyl)glycinamide + H+ + Phosphate | cytosol | 6.3.4.13 | WP_038513864.1 | -
Phosphoribosylglycinamide formyltransferase | 10-Formyltetrahydrofolate + N1-(5-Phospho-D-ribosyl)glycinamide <=> N2-Formyl-N1-(5-phospho-D-ribosyl)glycinamide + H+ + 5,6,7,8-Tetrahydrofolate | cytosol | 2.1.2.2 | purN [WP_021456564_1] | -
Phosphoribosylformylglycinamidine synthase | ATP + N2-Formyl-N1-(5-phospho-D-ribosyl)glycinamide + L-Glutamine + H2O => ADP + 2-(Formamido)-N1-(5-phospho-D-ribosyl)acetamidine + L-Glutamate + H+ + Phosphate | cytosol | 6.3.5.3 | - | -
Phosphoribosylaminoimidazole synthase | ATP + 2-(Formamido)-N1-(5-phospho-D-ribosyl)acetamidine => ADP + 5-amino-1-(5-phospho-D-ribosyl)imidazole + 2 H+ + Phosphate | cytosol | 6.3.3.1 | purM [WP_019275558_1] | -
Phosphoribosylaminoimidazole carboxylase | 5-amino-1-(5-phospho-D-ribosyl)imidazole + ATP + Bicarbonate => 5-phosphoribosyl-5-carboxyaminoimidazole + ADP + H+ + Phosphate | cytosol | 6.3.4.18 | WP_038514164.1 | -
Phosphoribosylaminoimidazolecarboxamide formyltransferase | 10-Formyltetrahydrofolate + 5-Amino-1-(5-Phospho-D-ribosyl)imidazole-4-carboxamide <=> 5-Formamido-1-(5-phospho-D-ribosyl)imidazole-4-carboxamide + 5,6,7,8-Tetrahydrofolate | cytosol | 2.1.2.3 | WP_038513861.1 | -
IMP cyclohydrolase | H2O + IMP <=> 5-Formamido-1-(5-phospho-D-ribosyl)imidazole-4-carboxamide | cytosol | 3.5.4.10 | WP_038513861.1 | -
GAR transformylase-T | ATP + Formate + N1-(5-Phospho-D-ribosyl)glycinamide => ADP + N2-Formyl-N1-(5-phospho-D-ribosyl)glycinamide + H+ + Phosphate | cytosol | 2.1.2.- | WP_038511928.1 | -
Dihydroorotic acid (menaquinone-8) | (S)-Dihydroorotate + Menaquinone 8 => Menaquinol 8 + Orotate | cytosol | - | WP_038511585.1 or WP_038513130.1 | -
Dihydoorotic acid dehydrogenase  irreversible | (S)-Dihydroorotate + O2 => Hydrogen peroxide + Orotate | cytosol | 1.3.99.11 | WP_038513130.1 | -
Orotidine-5'-phosphate decarboxylase | H+ + Orotidine 5'-phosphate => CO2 + UMP | cytosol | 4.1.1.23 | WP_006959329.1 | -
Phosphoribosylaminoimidazolesuccinocarboxamide synthase | 5-amino-1-(5-phospho-D-ribosyl)imidazole-4-carboxylate + L-Aspartate + ATP => (S)-2-[5-Amino-1-(5-phospho-D-ribosyl)imidazole-4-carboxamido]succinate + ADP + H+ + Phosphate | cytosol | 6.3.2.6 | WP_038511123.1 | -
Adenylosuccinate lyase | (S)-2-[5-Amino-1-(5-phospho-D-ribosyl)imidazole-4-carboxamido]succinate <=> 5-Amino-1-(5-Phospho-D-ribosyl)imidazole-4-carboxamide + Fumarate | cytosol | 4.3.2.2 | WP_038510639.1 | -
Adenylsuccinate lyase | N6-(1,2-Dicarboxyethyl)-AMP <=> AMP + Fumarate | cytosol | 4.3.2.2 | WP_038510639.1 | -
Adenylosuccinate synthase | L-Aspartate + GTP + IMP => N6-(1,2-Dicarboxyethyl)-AMP + GDP + 2 H+ + Phosphate | cytosol | 6.3.4.4 | P6988_RS01445 [WP_021455204_1] | -
GMP reductase | GMP + 2 H+ + NADPH => IMP + NADP+ + Ammonium | cytosol | 1.7.1.7 | P6988_RS23835 [WP_040121740_1] | -
IMP dehydrogenase | H2O + IMP + NAD+ => H+ + NADH + Xanthosine 5'-phosphate | cytosol | 1.1.1.205 | guaB [WP_006959688_1] or WP_038510047.1 | -
GMP synthase | ATP + L-Glutamine + H2O + Xanthosine 5'-phosphate => AMP + L-Glutamate + GMP + 2 H+ + Diphosphate | cytosol | 6.3.5.2 | WP_038513204.1 | -